Adenosylcobalamin biosynthesis in Ichthyobacterium seriolicida

Class: Cofactor biosynthesis. Proteins placed by automatic annotation (unreviewed entries).

Sub-pathway: adenosylcobalamin from cob(II)yrinate a,c-diamide
Step 2 of 7: corrinoid adenosyltransferase (EC 2.5.1.17). Genes: JBKA6_0532 (A0A1J1DXI9)
  2 cob(II)yrinate a,c diamide + reduced [electron-transfer flavoprotein] + 2 ATP = 2 adenosylcob(III)yrinate a,c-diamide + 2 triphosphate + oxidized [electron-transfer flavoprotein] + 3 H(+) [RHEA:11528]
  2 cob(II)alamin + reduced [electron-transfer flavoprotein] + 2 ATP = 2 adenosylcob(III)alamin + 2 triphosphate + oxidized [electron-transfer flavoprotein] + 3 H(+) [RHEA:28671]
